Thiamine diphosphate biosynthesis in Pelagomonas calceolata

Class: Cofactor biosynthesis. Proteins placed by automatic annotation (unreviewed entries).

Member. Genes: PECAL_3P10520 (A0A8J2WYI5)
  N(6)-(pyridoxal phosphate)-L-lysyl-[4-amino-5-hydroxymethyl-2-methylpyrimidine phosphate synthase] + L-histidyl-[4-amino-5-hydroxymethyl-2-methylpyrimidine phosphate synthase] + 2 Fe(3+) + 4 H2O = L-lysyl-[4-amino-5-hydroxymethyl-2-methylpyrimidine phosphate synthase] + (2S)-2-amino-5-hydroxy-4-oxopentanoyl-[4-amino-5-hydroxymethyl-2-methylpyrimidine phosphate synthase] + 4-amino-2-methyl-5-(phosphooxymethyl)pyrimidine + 3-oxopropanoate + 2 Fe(2+) + 2 H(+) [RHEA:65756]
Other members. Genes: PECAL_3P21390 (A0A8J2WY37)
